pyrimidine ribonucleosides degradation in Paragemmobacter aquarius
Subsystem of Gemmobacter-aquarius (paromita98/RECONSTRUCTION-OF-GENOME-SCALE-METABOLIC-MODEL), a genome-scale metabolic model of Paragemmobacter aquarius. It holds 5 reactions and 1 gene.

reaction | equation | compartment | EC | gene rule | PMID
Cytidine aminohydrolase | H2O + H+ + Cytidine => NH3 + Uridine | cytosol | 3.5.4.5, 3.5.4.14 | - | -
Uridine:phosphate alpha-D-ribosyltransferase | Phosphate + Uridine <=> Uracil + Ribose 1-phosphate | cytosol | 2.4.2.2, 2.4.2.3 | NZ_CP028918_1_2768759_2767578 | -
5-fluorouridine:phosphate alpha-D-ribosyltransferase | Ribose 1-phosphate + 5-FU <=> Phosphate + 5-Fluorouridine | cytosol | 2.4.2.2, 2.4.2.3 | NZ_CP028918_1_2768759_2767578 | -
Deoxycytidine aminohydrolase | H2O + H+ + Deoxycytidine => NH3 + Deoxyuridine | cytosol | 3.5.4.5, 3.5.4.14 | - | -
5'-deoxy-5-fluorocytidine aminohydrolase | H2O + H+ + 5'-Deoxy-5-fluorocytidine => NH3 + Doxifluridine | cytosol | 3.5.4.5, 3.5.4.14 | - | -